Amino acid metabolism > degradation > lysine > bifunctional lysine ketoglutarate reductase and saccharopine dehydrogenase
Lactuca sativa, MapMan bin assignment (PLAZA 5.0)

Identifier: 4.2.4.1
Parent bin: Amino acid metabolism > degradation > lysine

Genes assigned to this bin (1):
- Lsat_1_v5_gn_5_138341
